hydroxymethylpyrimidine salvage

Organism: Catharanthus roseus
Source: CroseusCyc enzyme list, placed on PMN pathways by enzyme name (computationally predicted pathway/genome database)

Reactions in order:
1. ATP + 4-amino-2-methyl-5-pyrimidinemethanol => H+ + ADP + 4-amino-2-methyl-5-(phosphooxymethyl)pyrimidine (EC 2.7.1.49; OHMETPYRKIN-RXN)
   enzyme: hydroxymethylpyrimidine kinase, encoded by CRO_128824
2. 4-amino-2-methyl-5-(phosphooxymethyl)pyrimidine + ATP => 4-amino-2-methyl-5-(diphosphooxymethyl)pyrimidine + ADP (EC 2.7.4.7; PYRIMSYN3-RXN)
   enzyme: phosphomethylpyrimidine kinase, encoded by CRO_128824

Genes (1): CRO_128824

Identifier: PWY-6910
Synonyms: HMP salvage
Pathway class: Thiamine Diphosphate Salvage
Linked pathways: 4-amino-2-methyl-5-(diphosphooxymethyl)pyrimidine -> hydroxymethylpyrimidine salvage -> 4-amino-2-methyl-5-diphosphomethylpyrimidine biosynthesis
Evidence in the reference record: experimental

Summary (from the reference record of this pathway):
General Background Thiamin diphosphate, also known as vitamin B1, is known to play a fundamental role in energy metabolism. It is an essential cofactor for a variety of enzymes such as transketolase, pyruvate dehydrogenase, pyruvate decarboxylase, and α-ketoglutarate dehydrogenase [PMID 15326535]. Its discovery followed from the original early research on the anti-beriberi factor found in rice bran. Beriberi, a neurological disease, was particularly prevalent in Asia, where the refining of rice resulted in the removal of the thiamin-containing husk. Thiamin is synthesized de novo by microorganisms, plants and some lower eukaryotes (e.g. Plasmodium), but not by higher eukaryotes, which must obtain it through their diet. About This Pathway Since the de novo biosynthesis of thiamin diphosphate is a very complex process, many organisms possess various salvage pathways thart enable them to rescue thiamin fragments obtained from the environment. This pathway describes the salvage of hydroxymethylpyrimidine (HMP), a degradation product of thiamin that can be generated by thiaminase enzymes. The salvaged HMP is phosphorylated to form 4-amino-2-methyl-5-diphosphomethylpyrimidine, which is incorporated into the de novo thiamin biosynthetic pathway [PMID 18054064]. In most cases the salvage reaction is catalyzed by the biosynthetic enzyme that catalyzes the following reaction, which is part of the de novo pathway.
